L-threonine biosynthesis in Desulfobacula toluolica Tol2

Class: Amino-acid biosynthesis. Proteins placed by automatic annotation (unreviewed entries).

Sub-pathway: L-threonine from L-aspartate
Step 1 of 5: aspartate kinase (EC 2.7.2.4). Genes: lysC (TOL2_C10860, K0NE40)
  L-aspartate + ATP = 4-phospho-L-aspartate + ADP [RHEA:23776]
Step 2 of 5: aspartate-semialdehyde dehydrogenase (EC 1.2.1.11). Genes: asd (TOL2_C28490, K0NAE8)
  L-aspartate 4-semialdehyde + phosphate + NADP(+) = 4-phospho-L-aspartate + NADPH + H(+) [RHEA:24284]
Step 5 of 5: threonine synthase (EC 4.2.3.1). Genes: thrC (TOL2_C05910, K0N3Q9)
  O-phospho-L-homoserine + H2O = L-threonine + phosphate [RHEA:10840]

Not placed at a step:
Other members. Genes: hom (TOL2_C25020, K0NL38)
